Organism: Lucilia cuprina. Proteins placed by automatic annotation (unreviewed entries).

Sub-pathway: serotonin from L-tryptophan
Step 1 of 2: tryptophan 5-monooxygenase (EC 1.14.16.4). Genes: FF38_07433 (A0A0L0BV79)
  (6R)-L-erythro-5,6,7,8-tetrahydrobiopterin + L-tryptophan + O2 = 5-hydroxy-L-tryptophan + (4aS,6R)-4a-hydroxy-L-erythro-5,6,7,8-tetrahydrobiopterin [RHEA:16709]

Pathway: serotonin biosynthesis (aromatic compound metabolism) in Lucilia cuprina.
